Secondary metabolism > phenolics > coumarin biosynthesis
Medicago truncatula, MapMan bin assignment (PLAZA 5.0)

Identifier: 9.2.3
Parent bin: Secondary metabolism > phenolics
Child terms with annotated genes: Secondary metabolism > phenolics > coumarin biosynthesis > coumarin synthase (COSY) (1)

Secondary metabolism > phenolics > coumarin biosynthesis > coumarin synthase (COSY) (1):
- Medtr2g015430
